Organism: Saccharopolyspora gloriosae. Proteins placed by automatic annotation (unreviewed entries).

Member: phenylacetate--CoA ligase (EC 6.2.1.30). Genes: BJ969_002903 (A0A840NIF5)
  2-phenylacetate + ATP + CoA = phenylacetyl-CoA + AMP + diphosphate [RHEA:20956]

Pathway: phenylacetate degradation (aromatic compound metabolism) in Saccharopolyspora gloriosae.
